# Carbohydrate metabolism > starch metabolism > biosynthesis > ISA1-ISA2 isoamylase-type starch debranching complex

Organism: Oropetium thomaeum
Source: MapMan bin assignment (PLAZA 5.0)

Carbohydrate metabolism > starch metabolism > biosynthesis > ISA1-ISA2 isoamylase-type starch debranching complex > component ISA1 (1):
Ot_Chr9_g14781

Carbohydrate metabolism > starch metabolism > biosynthesis > ISA1-ISA2 isoamylase-type starch debranching complex > component ISA2 (1):
Ot_Chr5_g05180

Identifier: 3.2.2.6
Parent bin: Carbohydrate metabolism > starch metabolism > biosynthesis
Child terms with annotated genes: Carbohydrate metabolism > starch metabolism > biosynthesis > ISA1-ISA2 isoamylase-type starch debranching complex > component ISA1 (1); Carbohydrate metabolism > starch metabolism > biosynthesis > ISA1-ISA2 isoamylase-type starch debranching complex > component ISA2 (1)
